DUMP biosynthesis in Acinetobacter pseudolwoffii

Class: Pyrimidine metabolism. Proteins placed by automatic annotation (unreviewed entries).

Sub-pathway: dUMP from dCTP (dUTP route)
Step 1 of 2: dCTP deaminase (EC 3.5.4.13). Genes: dcd (F906_00535, N9M2L0)
  dCTP + H2O + H(+) = dUTP + NH4(+) [RHEA:22680]
Step 2 of 2: dUTP diphosphatase (EC 3.6.1.23). Genes: dut (F906_02027, N9M9E6)
  dUTP + H2O = dUMP + diphosphate + H(+) [RHEA:10248]
